A KEGG organism pathway
Organism: Psychromonas sp. CNPT3 (Prokaryotes > Bacteria > other Gammaproteobacteria > Psychromonas)
Projected from a reference pathway through KEGG orthologs, so not all of it need apply to this organism.

Reaction sequence 1 (genes listed for only part of it):
1) Acetyl-CoA + Oxaloacetate <=> Citrate. Citrate + CoA <=> Acetyl-CoA + H2O + Oxaloacetate (R00351, EC 2.3.3.1). Catalysed by citrate synthase: PCNPT3_05015.
2) Citrate <=> cis-Aconitate. Citrate <=> cis-Aconitate + H2O (R01325, EC 4.2.1.3). Catalysed by aconitate hydratase 2 / 2-methylisocitrate dehydratase: PCNPT3_09820.
3) cis-Aconitate <=> Isocitrate. Isocitrate <=> cis-Aconitate + H2O (R01900, EC 4.2.1.3). Catalysed by aconitate hydratase 2 / 2-methylisocitrate dehydratase: PCNPT3_09820.
4) Isocitrate => Glyoxylate. Reaction R00479. No gene is listed for this step.
5) Acetyl-CoA + Glyoxylate => (S)-Malate. Reaction R00472 or R00473 then R10612. No gene is listed for this step.
6) (S)-Malate <=> Oxaloacetate. (S)-Malate + NAD+ <=> Oxaloacetate + NADH + H+ (R00342, EC 1.1.1.37). Catalysed by malate dehydrogenase: PCNPT3_02470.

Further reactions:
- 2-Phosphoglycolate => Glycolate. 2-Phosphoglycolate + H2O <=> Glycolate + Orthophosphate (R01334, EC 3.1.3.18). Catalysed by phosphoglycolate phosphatase: PCNPT3_04400, PCNPT3_12680, PCNPT3_05255.
- Glycine => L-Serine. 5,10-Methylenetetrahydrofolate + Glycine + H2O <=> Tetrahydrofolate + L-Serine (R00945, EC 2.1.2.1). Catalysed by glycine hydroxymethyltransferase: PCNPT3_04415.
- Glycine => Ammonia. Glycine + Tetrahydrofolate + NAD+ <=> 5,10-Methylenetetrahydrofolate + Ammonia + CO2 + NADH + H+ (R01221, EC 1.4.1.27). Catalysed by dihydrolipoyl dehydrogenase: PCNPT3_03215, PCNPT3_01445.
- L-Glutamate => L-Glutamine. ATP + L-Glutamate + Ammonia <=> ADP + Orthophosphate + L-Glutamine (R00253, EC 6.3.1.2). Catalysed by glutamine synthetase: PCNPT3_01250.
- D-Glycerate => 2-Phospho-D-glycerate. D-Glycerate + ATP <=> 2-Phospho-D-glycerate + ADP (R08572, EC 2.7.1.165). Catalysed by glycerate 2-kinase: PCNPT3_10930.
- 4-Hydroxy-2-oxoglutarate <=> Pyruvate + Glyoxylate (R00470, EC 4.1.3.42). Catalysed by 2-dehydro-3-deoxyphosphogluconate aldolase / (4S)-4-hydroxy-2-oxoglutarate aldolase: PCNPT3_00585.
- N-Formylderivatives => Formate. 10-Formyltetrahydrofolate + H2O <=> Formate + Tetrahydrofolate (R00944, EC 3.5.1.10). Catalysed by formyltetrahydrofolate deformylase: PCNPT3_03270.

This pathway is Glyoxylate and dicarboxylate metabolism - Psychromonas sp. CNPT3.
KEGG pathway psy00630
Class: Metabolism > Carbohydrate metabolism
